Organism: Scophthalmus maximus. Proteins placed by automatic annotation (unreviewed entries).

Member: carnitine O-palmitoyltransferase (EC 2.3.1.21). Genes: SMAX5B_009724 (A0A2U9BWN8), SMAX5B_009927 (A0A2U9BY24), SMAX5B_020412 (A0A2U9CLW5), SMAX5B_006153 (A0A2U9CP96)
  (R)-carnitine + hexadecanoyl-CoA = O-hexadecanoyl-(R)-carnitine + CoA [RHEA:12661]
Member: carnitine O-palmitoyltransferase (EC 2.3.1.21); carnitine O-octanoyltransferase (EC 2.3.1.137). Genes: SMAX5B_007971 (A0A2U9C9E5)
  (R)-carnitine + hexadecanoyl-CoA = O-hexadecanoyl-(R)-carnitine + CoA [RHEA:12661]
  octanoyl-CoA + (R)-carnitine = O-octanoyl-(R)-carnitine + CoA [RHEA:17177]
  4,8-dimethylnonanoyl-CoA + (R)-carnitine = O-4,8-dimethylnonanoyl-(R)-carnitine + CoA [RHEA:44860]
  decanoyl-CoA + (R)-carnitine = O-decanoyl-(R)-carnitine + CoA [RHEA:44828]
  (R)-carnitine + octadecanoyl-CoA = O-octadecanoyl-(R)-carnitine + CoA [RHEA:44840]
  dodecanoyl-CoA + (R)-carnitine = O-dodecanoyl-R-carnitine + CoA [RHEA:40279]
  (R)-carnitine + (9Z)-octadecenoyl-CoA = O-(9Z)-octadecenoyl-(R)-carnitine + CoA [RHEA:44856]
  eicosanoyl-CoA + (R)-carnitine = O-eicosanoyl-(R)-carnitine + CoA [RHEA:44844]
  tetradecanoyl-CoA + (R)-carnitine = O-tetradecanoyl-(R)-carnitine + CoA [RHEA:44832]
  (9Z)-tetradecenoyl-CoA + (R)-carnitine = O-(9Z)-tetradecenoyl-(R)-carnitine + CoA [RHEA:44848]
  (5Z)-tetradecenoyl-CoA + (R)-carnitine = O-(5Z)-tetradecenoyl-(R)-carnitine + CoA [RHEA:44852]
Member: enoyl-CoA hydratase (EC 4.2.1.17); long-chain-3-hydroxyacyl-CoA dehydrogenase (EC 1.1.1.211). Genes: SMAX5B_009114 (A0A2U9CHT8)
  a (3S)-3-hydroxyacyl-CoA = a (2E)-enoyl-CoA + H2O [RHEA:16105]
  a 4-saturated-(3S)-3-hydroxyacyl-CoA = a (3E)-enoyl-CoA + H2O [RHEA:20724]
  (3S)-hydroxyhexadecanoyl-CoA + NAD(+) = 3-oxohexadecanoyl-CoA + NADH + H(+) [RHEA:31159]
  (3S)-hydroxydecanoyl-CoA + NAD(+) = 3-oxodecanoyl-CoA + NADH + H(+) [RHEA:31187]
  (3S)-hydroxyoctanoyl-CoA + NAD(+) = 3-oxooctanoyl-CoA + NADH + H(+) [RHEA:31195]
  (3S)-hydroxyhexadecanoyl-CoA = (2E)-hexadecenoyl-CoA + H2O [RHEA:31163]
  (3S)-hydroxyoctanoyl-CoA = (2E)-octenoyl-CoA + H2O [RHEA:31199]
  (3S)-3-hydroxydodecanoyl-CoA + NAD(+) = 3-oxododecanoyl-CoA + NADH + H(+) [RHEA:31179]
  (3S)-hydroxytetradecanoyl-CoA + NAD(+) = 3-oxotetradecanoyl-CoA + NADH + H(+) [RHEA:31167]
  (3S)-3-hydroxydodecanoyl-CoA = (2E)-dodecenoyl-CoA + H2O [RHEA:31075]
  a long-chain (3S)-3-hydroxy fatty acyl-CoA + NAD(+) = a long-chain 3-oxo-fatty acyl-CoA + NADH + H(+) [RHEA:52656]
  1'-[1,2-di-(9Z,12Z-octadecadienoyl)-sn-glycero-3-phospho]-3'-[1-(9Z,12Z-octadecadienoyl)-sn-glycero-3-phospho]-glycerol + (9Z)-octadecenoyl-CoA = 1'-[1,2-di-(9Z,12Z-octadecadienoyl)-sn-glycero-3-phospho]-3'-[1-(9Z,12Z-octadecadienoyl)-2-(9Z-octadecenoyl)-sn-glycero-3-phospho]-glycerol + CoA [RHEA:43676]
  1'-[1,2-di-(9Z,12Z-octadecadienoyl)-sn-glycero-3-phospho]-3'-[1-(9Z,12Z-octadecadienoyl)-sn-glycero-3-phospho]-glycerol + (9Z,12Z)-octadecadienoyl-CoA = 1',3'-bis-[1,2-di-(9Z,12Z-octadecadienoyl)-sn-glycero-3-phospho]-glycerol + CoA [RHEA:43672]
  1'-[1,2-di-(9Z,12Z-octadecadienoyl)-sn-glycero-3-phospho]-3'-[1-(9Z,12Z-octadecadienoyl)-sn-glycero-3-phospho]-glycerol + hexadecanoyl-CoA = 1'-[1,2-di-(9Z,12Z-octadecadienoyl)-sn-glycero-3-phospho]-3'-[1-(9Z,12Z-octadecadienoyl)-2-hexadecanoyl-sn-glycero-3-phospho]-glycerol + CoA [RHEA:43680]
Member: carnitine O-octanoyltransferase (EC 2.3.1.137). Genes: SMAX5B_011987 (A0A2U9AYA1)
  octanoyl-CoA + (R)-carnitine = O-octanoyl-(R)-carnitine + CoA [RHEA:17177]
  4,8-dimethylnonanoyl-CoA + (R)-carnitine = O-4,8-dimethylnonanoyl-(R)-carnitine + CoA [RHEA:44860]
Member: 3-hydroxyacyl-CoA dehydrogenase (EC 1.1.1.35); enoyl-CoA hydratase (EC 4.2.1.17); Delta(3)-Delta(2)-enoyl-CoA isomerase (EC 5.3.3.8). Genes: SMAX5B_018545 (A0A2U9C8T0)
  a (3S)-3-hydroxyacyl-CoA + NAD(+) = a 3-oxoacyl-CoA + NADH + H(+) [RHEA:22432]
  a 4-saturated-(3S)-3-hydroxyacyl-CoA = a (3E)-enoyl-CoA + H2O [RHEA:20724]
  a (3E)-enoyl-CoA = a 4-saturated (2E)-enoyl-CoA [RHEA:45228]
  a (3Z)-enoyl-CoA = a 4-saturated (2E)-enoyl-CoA [RHEA:45900]
  (3S)-hydroxyhexadecanoyl-CoA + NAD(+) = 3-oxohexadecanoyl-CoA + NADH + H(+) [RHEA:31159]
  (3S)-hydroxyhexanoyl-CoA = (2E)-hexenoyl-CoA + H2O [RHEA:30547]
  (3S)-hydroxydecanoyl-CoA = (2E)-decenoyl-CoA + H2O [RHEA:31191]
  (3S)-hydroxydecanoyl-CoA + NAD(+) = 3-oxodecanoyl-CoA + NADH + H(+) [RHEA:31187]
  (3E)-decenoyl-CoA = (2E)-decenoyl-CoA [RHEA:45752]
  (3E)-hexenoyl-CoA = (2E)-hexenoyl-CoA [RHEA:45736]
  (3S)-hydroxyhexadecanoyl-CoA = (2E)-hexadecenoyl-CoA + H2O [RHEA:31163]
  (3E,5Z)-tetradecadienoyl-CoA = (2E,5Z)-tetradecadienoyl-CoA [RHEA:47464]
  (3Z)-hexenoyl-CoA = (2E)-hexenoyl-CoA [RHEA:45748]
  (3E,5Z)-octadienoyl-CoA = (2E,5Z)-octadienoyl-CoA [RHEA:49932]
  (3S)-hydroxyhexadecanedioyl-CoA + NAD(+) = 3-oxohexadecanedioyl-CoA + NADH + H(+) [RHEA:40267]
  (2S,3S)-3-hydroxy-2-methylbutanoyl-CoA = (2E)-2-methylbut-2-enoyl-CoA + H2O [RHEA:31119]
  (2E)-hexadecenedioyl-CoA + H2O = (3S)-hydroxyhexadecanedioyl-CoA [RHEA:40259]
Member. Genes: SMAX5B_019944 (A0A2U9B3P8)
  (3E,5Z,8Z,11Z,14Z)-eicosapentaenoyl-CoA = (2E,4E,8Z,11Z,14Z)-eicosapentaenoyl-CoA [RHEA:45224]
  (3E,5Z)-octadienoyl-CoA = (2E,4E)-octadienoyl-CoA [RHEA:45244]
Member. Genes: SMAX5B_019944 (A0A2U9B3L8)
  (3E,5Z)-octadienoyl-CoA = (2E,4E)-octadienoyl-CoA [RHEA:45244]
  (3E,5Z,8Z,11Z,14Z)-eicosapentaenoyl-CoA = (2E,4E,8Z,11Z,14Z)-eicosapentaenoyl-CoA [RHEA:45224]
Other members. Genes: SMAX5B_010318 (A0A2U9BSZ8)

Pathway: fatty acid beta-oxidation (lipid metabolism) in Scophthalmus maximus.
